Non-phosphorylated Entner-Doudoroff pathway in Nonlabens dokdonensis DSW-6

Genome GCF_000332115.1 (Bacteroidota); 2 of 11 orthologous groups present.

- Gld, Glucose 1-dehydrogenase (COG2303; EC 1.1.5.9): DDD_RS14800 (WP_015363750.1, 667 aa)
  a quinone + D-glucose = D-glucono-1,5-lactone + a quinol
- Gad, Gluconate dehydratase (COG4948; EC 4.2.1.39): DDD_RS00025 (WP_015360630.1, 347 aa)
  D-gluconate = 2-dehydro-3-deoxy-D-gluconate + H2O
Not found in this genome: Gdh (COG1063), Gnl (COG3386), GntK (COG3265), GntF (COG1070), CutA (COG1529), CutB (COG1319), CutC (COG2080), GckA (COG2379), GarK (COG1929)
